DUMP biosynthesis in Paraburkholderia humisilvae

Class: Pyrimidine metabolism. Proteins placed by automatic annotation (unreviewed entries).

Sub-pathway: dUMP from dCTP (dUTP route)
Step 1 of 2: dCTP deaminase (EC 3.5.4.13). Genes: dcd (LMG29542_06140, A0A6J5EU84)
  dCTP + H2O + H(+) = dUTP + NH4(+) [RHEA:22680]
Step 2 of 2: dUTP diphosphatase (EC 3.6.1.23). Genes: dut (LMG29542_00246, A0A6J5D040)
  dUTP + H2O = dUMP + diphosphate + H(+) [RHEA:10248]
